Streptococcus thermophilus CBC-S77: enzymatic reactions outside pathways, EC 2.2

Source: Streptococcus_thermophilus_CBC_S77_PGDB

Reactions:
- D-erythrose 4-phosphate + D-xylulose 5-phosphate <=> β-D-fructofuranose 6-phosphate + D-glyceraldehyde 3-phosphate (EC 2.2.1.1; 2TRANSKETO-RXN)
   enzyme: Transketolase, encoded by tkt (NDNNOAAD_00194)
- D-sedoheptulose 7-phosphate + D-glyceraldehyde 3-phosphate <=> D-ribose 5-phosphate + D-xylulose 5-phosphate (EC 2.2.1.1; 1TRANSKETO-RXN)
   enzyme: Transketolase, encoded by tkt (NDNNOAAD_00194)
